Sulfur metabolism - Pseudochrobactrum algeriensis
KEGG pathway pscq00920
Organism: Pseudochrobactrum algeriensis (Prokaryotes > Bacteria > Alphaproteobacteria > Pseudochrobactrum)
Genes are placed on KEGG's reference pathway by orthology. The organism may not use every step.
Only part of this genome's gene assignments is listed here.
Class: Metabolism > Energy metabolism

Cysteine biosynthesis, serine => cysteine (module M00021, complete in this genome)
(1) L-Serine => O-Acetyl-L-serine. L-Serine + Acetyl-CoA <=> O-Acetyl-L-serine + CoA (R00586, EC 2.3.1.30). Catalysed by serine O-acetyltransferase: cysE (KHQ08_11170).
(2) O-Acetyl-L-serine + Hydrogen sulfide => L-Cysteine. O-Acetyl-L-serine + Hydrogen sulfide <=> L-Cysteine + Acetate (R00897, EC 2.5.1.47). Catalysed by cysteine synthase: KHQ08_08965.

Further reactions
  Sulfate <=> Adenylyl sulfate. ATP + Sulfate <=> Diphosphate + Adenylyl sulfate (R00529, EC 2.7.7.4). Catalysed by sulfate adenylyltransferase subunit 2: cysD (KHQ08_02845).
  3-(Methylthio)propanoyl-CoA => 3-(Methylthio)acryloyl-CoA. 3-(Methylthio)propanoyl-CoA + Acceptor <=> 3-(Methylthio)acryloyl-CoA + Reduced acceptor (R11130, EC 1.3.99.41). Catalysed by 3-(methylsulfanyl)propanoyl-CoA dehydrogenase: KHQ08_04600.
  3'-Phosphoadenylyl sulfate => Adenylyl sulfate. 3'-Phosphoadenylyl sulfate + H2O <=> Adenylyl sulfate + Orthophosphate (R00508, EC 3.1.3.7). Catalysed by 3'(2'), 5'-bisphosphate nucleotidase: cysQ (KHQ08_02855).
  Thiosulfate => Sulfite. Thiosulfate + Cyanide ion <=> Sulfite + Thiocyanate (R01931, EC 2.8.1.1). Catalysed by thiosulfate/3-mercaptopyruvate sulfurtransferase: sseA (KHQ08_14485).

Other genes on the map
  KHQ08_02425: sulfate/molybdate ABC transporter ATP-binding protein [K02045; EC 7.3.2.3]
  cysT (KHQ08_02415): sulfate ABC transporter permease subunit CysT [K02046]
  cysT (KHQ08_11445): sulfate ABC transporter permease subunit CysT [K02046]
  cysW (KHQ08_02420): sulfate ABC transporter permease subunit CysW [K02047]
  cysW (KHQ08_11440): sulfate ABC transporter permease subunit CysW [K02047]
  cysP (KHQ08_11450): thiosulfate ABC transporter substrate-binding protein CysP [K02048]
  KHQ08_03800: ABC transporter substrate-binding protein [K15553]
  KHQ08_02410: sulfate ABC transporter substrate-binding protein [K23163]

Modules complete in this genome
  Cysteine biosynthesis, serine => cysteine (M00021)
